Urea degradation in Aspergillus fijiensis CBS 313.89

Class: Nitrogen metabolism. Proteins placed by automatic annotation (unreviewed entries).

Sub-pathway: CO(2) and NH(3) from urea (urease route)
Step 1 of 1: urease (EC 3.5.1.5). Genes: BO72DRAFT_531772 (A0A8G1RJH3)
  urea + 2 H2O + H(+) = hydrogencarbonate + 2 NH4(+) [RHEA:20557]
